# Chromatin organisation > post-translational histone modification > histone lysine methylation > class-I histone methyltransferase activities > PRC2 histone methylation complex > associated protein factors > histone H3 methylation reader (PWO)

Organism: Lotus japonicus
Source: MapMan bin assignment (PLAZA 5.0)

Genes assigned to this bin (4):
- Lj3g0001136
- Lj3g0009108
- Lj3g0016787
- LjContig00222g0017614

Identifier: 12.3.3.2.1.2.6
Parent bin: Chromatin organisation > post-translational histone modification > histone lysine methylation > class-I histone methyltransferase activities > PRC2 histone methylation complex > associated protein factors
